Protein homeostasis > proteolysis > serine-type peptidase activities > S8-class protease (subtilisin) families > protease (SBT4)
Brachypodium distachyon, MapMan bin assignment (PLAZA 5.0)

Identifier: 19.4.2.1.4
Parent bin: Protein homeostasis > proteolysis > serine-type peptidase activities > S8-class protease (subtilisin) families

Genes assigned to this bin (2):
- LOC100831803 (subtilisin-like protease SBT4.9)
- LOC104582282 (subtilisin-like protease SBT4.3)
